A KEGG organism pathway
Organism: Rugamonas sp. DEMB1 (Prokaryotes > Bacteria > Betaproteobacteria > Rugamonas)
The steps and any description are KEGG's general ones. This genome's genes are matched to them by orthology.

## Reaction sequence 1 (genes listed for only part of it)
1) Glycine + NAD+ => ADP-5-ethyl-4-methylthiazole-2-carboxylate. Reaction R12026. No gene is listed for this step.
2) ADP-5-ethyl-4-methylthiazole-2-carboxylate => 2-(2-Carboxy-4-methylthiazol-5-yl)ethyl phosphate. Reaction R10711. No gene is listed for this step.
3) New starting compound: Aminoimidazole ribotide => 4-Amino-2-methyl-5-(phosphooxymethyl)pyrimidine. Reaction R03472. No gene is listed for this step.
4) 4-Amino-2-methyl-5-(phosphooxymethyl)pyrimidine => 4-Amino-5-hydroxymethyl-2-methylpyrimidine diphosphate. ATP + 4-Amino-2-methyl-5-(phosphooxymethyl)pyrimidine <=> ADP + 4-Amino-5-hydroxymethyl-2-methylpyrimidine diphosphate (R04509, EC 2.7.4.7). Catalysed by hydroxymethylpyrimidine/phosphomethylpyrimidine kinase: QC826_02815, QC826_24690.
5) 4-Amino-5-hydroxymethyl-2-methylpyrimidine diphosphate + 2-(2-Carboxy-4-methylthiazol-5-yl)ethyl phosphate => Thiamin monophosphate. 4-Amino-5-hydroxymethyl-2-methylpyrimidine diphosphate + 2-(2-Carboxy-4-methylthiazol-5-yl)ethyl phosphate <=> Thiamin monophosphate + Diphosphate + CO2 (R10712, EC 2.5.1.3). Catalysed by thiamine-phosphate pyrophosphorylase: thiE (QC826_24685).
6) Thiamin monophosphate => Thiamin diphosphate. ATP + Thiamin monophosphate <=> ADP + Thiamin diphosphate (R00617, EC 2.7.4.16). Catalysed by thiamine-monophosphate kinase: thiL (QC826_01750).

## Reaction sequence 2 (genes listed for only part of it)
1) 5-(2-Hydroxyethyl)-4-methylthiazole => 4-Methyl-5-(2-phosphooxyethyl)thiazole. Reaction R04448. No gene is listed for this step.
2) New starting compound: 4-Amino-5-hydroxymethyl-2-methylpyrimidine => 4-Amino-2-methyl-5-(phosphooxymethyl)pyrimidine. ATP + 4-Amino-5-hydroxymethyl-2-methylpyrimidine <=> ADP + 4-Amino-2-methyl-5-(phosphooxymethyl)pyrimidine (R03471, EC 2.7.1.49). Catalysed by hydroxymethylpyrimidine/phosphomethylpyrimidine kinase: QC826_02815, QC826_24690.
3) 4-Amino-2-methyl-5-(phosphooxymethyl)pyrimidine => 4-Amino-5-hydroxymethyl-2-methylpyrimidine diphosphate. Reaction R04509 (QC826_02815, QC826_24690), as in step 4 of reaction sequence 1.
4) 4-Amino-5-hydroxymethyl-2-methylpyrimidine diphosphate + 4-Methyl-5-(2-phosphooxyethyl)thiazole => Thiamin monophosphate. 4-Amino-5-hydroxymethyl-2-methylpyrimidine diphosphate + 4-Methyl-5-(2-phosphooxyethyl)thiazole <=> Diphosphate + Thiamin monophosphate (R03223, EC 2.5.1.3). Catalysed by thiamine-phosphate pyrophosphorylase: thiE.

## Further reactions
* Thiamin monophosphate => Thiamine. Thiamin monophosphate + H2O <=> Thiamine + Orthophosphate (R02135, EC 3.1.3.1, 3.1.3.100). Catalysed by alkaline phosphatase: QC826_25620; ribosome biogenesis GTPase / thiamine phosphate phosphatase: rsgA (QC826_20805), rsgA (QC826_29135).
* Thiamin diphosphate => Thiamin monophosphate. Thiamin diphosphate + H2O <=> Thiamin monophosphate + Orthophosphate (R00615, EC 3.6.1.-). Catalysed by ribosome biogenesis GTPase / thiamine phosphate phosphatase: rsgA.
* Thiamin diphosphate => Thiamin triphosphate. Thiamin diphosphate + ADP <=> Thiamin triphosphate + AMP (R11319, EC 2.7.4.3). Catalysed by adenylate kinase: adk (QC826_21540).
* D-Glyceraldehyde 3-phosphate + Pyruvate => 1-Deoxy-D-xylulose 5-phosphate. Pyruvate + D-Glyceraldehyde 3-phosphate <=> 1-Deoxy-D-xylulose 5-phosphate + CO2 (R05636, EC 2.2.1.7). Catalysed by 1-deoxy-D-xylulose-5-phosphate synthase: dxs (QC826_24585).
* [Enzyme]-cysteine + L-Cysteine => [Enzyme]-S-sulfanylcysteine. [Enzyme]-cysteine + L-Cysteine <=> [Enzyme]-S-sulfanylcysteine + L-Alanine (R07460, EC 2.8.1.7). Catalysed by cysteine desulfurase: QC826_07805, QC826_27655.

This pathway is Thiamine metabolism - Rugamonas sp. DEMB1.
KEGG pathway rug00730
Class: Metabolism > Metabolism of cofactors and vitamins
